# Vancomycin resistance - Cystobacter fuscus
KEGG pathway cfus01502
Organism: Cystobacter fuscus (Prokaryotes > Bacteria > Myxococcota > Cystobacter)
Derived from the reference map by orthology, which does not show that the pathway is active here.
Class: Human Diseases > Drug resistance: antimicrobial

## Genes
CYFUS_008802: hypothetical protein [K08641; EC 3.4.13.22]
CYFUS_001521: D-alanine--D-alanine ligase [K01921; EC 6.3.2.4]
CYFUS_006370: D-alanine--D-alanine ligase [K01921; EC 6.3.2.4]
CYFUS_007827: D-alanine--D-alanine ligase [K01921; EC 6.3.2.4]
CYFUS_007984: D-alanine--D-alanine ligase [K01921; EC 6.3.2.4]
CYFUS_008295: D-alanine--D-alanine ligase [K01921; EC 6.3.2.4]
CYFUS_009210: D-alanine--D-alanine ligase [K01921; EC 6.3.2.4]
CYFUS_000313: alanine racemase [K01775; EC 5.1.1.1]
CYFUS_007834: UDP-N-acetylmuramoylalanyl-D-glutamyl-2,6-diaminopimelate--D-alanyl-D-alanine ligase [K01929; EC 6.3.2.10]
CYFUS_007833: phospho-N-acetylmuramoyl-pentapeptide-transferase [K01000; EC 2.7.8.13]
CYFUS_007830: UDP-N-acetylglucosamine--N-acetylmuramyl-(pentapeptide) pyrophosphoryl-undecaprenol N-acetylglucosamine transferase [K02563; EC 2.4.1.227]
